Gluconeogenesis in Planotetraspora thailandica

Class: Carbohydrate biosynthesis. Proteins placed by automatic annotation (unreviewed entries).

Member: phosphoenolpyruvate carboxykinase (GTP) (EC 4.1.1.32). Genes: pckG (Pth03_13570, A0A8J3XXH2)
  oxaloacetate + GTP = phosphoenolpyruvate + GDP + CO2 [RHEA:10388]
Member: fructose-bisphosphatase (EC 3.1.3.11). Genes: Pth03_13850 (A0A8J3V0V2)
  beta-D-fructose 1,6-bisphosphate + H2O = beta-D-fructose 6-phosphate + phosphate [RHEA:11064]
Member: glucose-6-phosphate isomerase (EC 5.3.1.9). Genes: pgi_2 (Pth03_55290, A0A8J3XYB4)
  alpha-D-glucose 6-phosphate = beta-D-fructose 6-phosphate [RHEA:11816]
Member: triose-phosphate isomerase (EC 5.3.1.1). Genes: tpiA (Pth03_00360, A0A8J3UUL3)
  D-glyceraldehyde 3-phosphate = dihydroxyacetone phosphate [RHEA:18585]
